MapMan bin: RNA processing > ribonuclease activities > RNA-dependent RNase P complex > component RPP25/POP6 or RPP20/POP7
Species: Cucumis sativus L.
Database: MapMan bin assignment (PLAZA 5.0)
Identifier: 16.6.3.6
Parent bin: RNA processing > ribonuclease activities > RNA-dependent RNase P complex

Genes assigned to this bin (4):
CsaV3_3G028780, CsaV3_3G028820, CsaV3_3G046070, CsaV3_6G042050
